# Ripor2
Organism: Mus musculus (translated from human by orthology)
Identifier: Q80U16
Protein name: Rho family-interacting cell polarization regulator 2

Regulation collected from pathway and interaction resources:
- Phosphorylation at Ser46 by Pink1 [PhosphoSite]